Glycolysis / Gluconeogenesis in unclassified Coprococcus (metagenomic species pangenome msp_0945)
Subsystem of Gut microbiome atlas model msp_0945, a genome-scale metabolic model of unclassified Coprococcus (metagenomic species pangenome msp_0945). It holds 13 reactions.
The model file names no subsystems; reactions are grouped by the subsystem or pathway that their identifiers have in BiGG, VMH, KEGG or MetaCyc, so a group may be only a fragment of its pathway.

1. ATP:oxaloacetate carboxy-lyase (transphosphorylating) (rxn00247), EC 4.1.1.49
   ATP + Oxaloacetate + H+ => ADP + CO2 + Phosphoenolpyruvate  (cytosol)

2. ATP:pyruvate O2-phosphotransferase (rxn00148), EC 2.7.1.40
   ADP + Phosphoenolpyruvate => ATP + Pyruvate  (cytosol)

3. pyruvate:thiamin diphosphate acetaldehydetransferase (rxn00011), EC 1.2.4.1, 2.2.1.6, 4.1.1.1
   Pyruvate + TPP + H+ => CO2 + 2-Hydroxyethyl-ThPP  (cytosol)

4. (S)-Lactate:NAD+ oxidoreductase (rxn00499), EC 1.1.1.27
   NADH + Pyruvate + H+ => NAD + L-Lactate  (cytosol)

5. pyruvate:ferredoxin 2-oxidoreductase (CoA-acetylating) (rxn13974), EC 1.2.7.1
   CoA + Pyruvate + 2 Oxidizedferredoxin => CO2 + Acetyl-CoA + 2 H+ + 2 Reducedferredoxin  (cytosol)

6. acetyl-CoA:enzyme N6-(dihydrolipoyl)lysine S-acetyltransferase (rxn01871), EC 2.3.1.12
   Acetyl-CoA + Dihydrolipoamide <=> CoA + S-Acetyldihydrolipoamide  (cytosol)

7. 2-Phospho-D-glycerate hydro-lyase (rxn00459), EC 4.2.1.11
   2-Phospho-D-glycerate <=> H2O + Phosphoenolpyruvate  (cytosol)

8. 2-Phospho-D-glycerate 2,3-phosphomutase (rxn01106), EC 5.4.2.1, 5.4.2.4
   2-Phospho-D-glycerate <=> 3-Phosphoglycerate  (cytosol)

9. alpha-D-Glucose 1-epimerase (rxn01171), EC 5.1.3.3
   D-Glucose <=> beta-D-Glucose  (cytosol)

10. ATP:D-glucose 6-phosphotransferase (rxn01169), EC 2.7.1.1, 2.7.1.2
   ATP + beta-D-Glucose => ADP + beta-D-Glucose 6-phosphate  (cytosol)

11. alpha-D-Glucose 6-phosphate ketol-isomerase (rxn01977), EC 5.1.3.15, 5.3.1.9
   D-glucose-6-phosphate <=> beta-D-Glucose 6-phosphate  (cytosol)

12. beta-D-Glucose 6-phosphate ketol-isomerase (rxn02380), EC 5.3.1.9
   beta-D-Glucose 6-phosphate <=> D-fructose-6-phosphate  (cytosol)

13. Protein-N(pai)-phosphohistidine:sugar N(pai)-phosphotransferase (rxn06231), EC 2.7.1.69
   D-Glucose + H+ + Protein N-pros-phosphohistidine => D-glucose-6-phosphate + Protein histidine  (cytosol)